caffeoylglucarate biosynthesis

Organism: Oryza glaberrima
Source: OglaberrimaCyc enzyme list, placed on PMN pathways by enzyme name (computationally predicted pathway/genome database)

Reactions in order:
1. trans-caffeate + coenzyme A + ATP => (E)-caffeoyl-CoA + AMP + diphosphate (EC 6.2.1.12; RXN-1126)
   no enzyme is linked to this step in the database
2. (E)-caffeoyl-CoA + L-quinate <=> chlorogenate + coenzyme A (EC 2.3.1; RXN-2622)
   no enzyme is linked to this step in the database
3. D-glucarate + chlorogenate => 2-O-caffeoylglucarate + L-quinate (EC 2.3.1.98; 2.3.1.98-RXN)
   enzyme: chlorogenic acid:glucaric acid O-caffeoyltransferase, encoded by ORGLA06G0215200, ORGLA02G0200400, ORGLA02G0204000

Genes (3): ORGLA06G0215200, ORGLA02G0200400, ORGLA02G0204000

Identifier: PWY-6673
Pathway class: Phenylpropanoid Derivative Biosynthesis
Linked pathways: trans-caffeate -> phenylpropanoid biosynthesis, initial reactions
Evidence in the reference record: computational

Summary (from the reference record of this pathway):
In Solanum lycopersicum cotyledons, the major intermediates of phenylpropanoid metabolism are chlorogenic acid and 2-O-caffeoylglucarate. In quantitative analysis these two compounds appear to be in a precursor-product relation. Protein extracts of tomato cotyledons were able to catalyze the formation of caffeoylglucaric acid when chlorogenic acid was supplied as the acyl donor [PMID 16665274]. Glucaric acid is the oxidation product of glucose and 2-O-caffeoylglucarate is the acylated product. The biosynthesis of the hydrocinnamic acid esters has for long been thought be similar to the caffeic acid ester, the chlorogenic acid. Alternate routes of enzymic synthesis are being pursued such as the possibility of chlorogenic acid acting as an acyl donor molecule for caffeoyltransferases [PMID 16667263]. Leaves of Solanum lycopersicum plants accumulate caffeate esters with quinate, glucarate and galactarate. These esters are formed by the action of three enzymes; caffeate CoA ligase, caffeoyl-CoA quinate caffeoyltransferase and chlorogenate-glucarate caffeoyltransferase as shown in the above pathway [PMID 20880851].
